Nitrogen metabolism in Paxillus rubicundulus Ve08.2h10

Class: Energy metabolism. Proteins placed by automatic annotation (unreviewed entries).

Member: glutamate synthase (NADH) (EC 1.4.1.14). Genes: PAXRUDRAFT_825188 (A0A0D0DGP4)
  2 L-glutamate + NAD(+) = L-glutamine + 2-oxoglutarate + NADH + H(+) [RHEA:13753]
